One subsystem of EMBL GEMs Actinobaculum suis DSM 20639, a genome-scale metabolic model of Actinobaculum suis DSM 20639: 6 reactions and 3 genes.
The model file names no subsystems; reactions are grouped by the subsystem or pathway that their identifiers have in BiGG, VMH, KEGG or MetaCyc, so a group may be only a fragment of its pathway.

1. Mevalonate kinase  atp, EC 2.7.1.36
   ATP + R Mevalonate => ADP + H+ + R 5 Phosphomevalonate  (cytosol)
   Genes: WP_083078590.1

2. Phosphomevalonate kinase, EC 2.7.4.2
   ATP + R 5 Phosphomevalonate => ADP + R 5 Diphosphomevalonate  (cytosol)
   Genes: WP_074660780.1

3. Diphosphomevalonate decarboxylase, EC 4.1.1.33
   ATP + R 5 Diphosphomevalonate => ADP + CO2 + Isopentenyl diphosphate + Phosphate  (cytosol)
   Genes: WP_074660783.1

4. Mevalonate kinase  ctp, EC 2.7.1.36
   CTP + R Mevalonate => CDP + H+ + R 5 Phosphomevalonate  (cytosol)
   Genes: WP_083078590.1

5. Mevalonate kinase  gtp, EC 2.7.1.36
   GTP + R Mevalonate => GDP + H+ + R 5 Phosphomevalonate  (cytosol)
   Genes: WP_083078590.1

6. Mevalonate kinase  utp, EC 2.7.1.36
   UTP + R Mevalonate => H+ + UDP + R 5 Phosphomevalonate  (cytosol)
   Genes: WP_083078590.1

Subsystem: Sterol Biosynthesis